One subsystem of AGORA2 Dyadobacter fermentans DSM 18053, a genome-scale metabolic model of Dyadobacter fermentans DSM 18053, version 2.01: 33 reactions and 25 genes.

1. (R)-2,3-Dihydroxy-3-methylpentanoate:NADP+ oxidoreductase, EC 1.1.1.86
   (R)-2,3-Dihydroxy-3-methylpentanoate + Nicotinamide adenine dinucleotide phosphate <=> (R)-3-Hydroxy-3-methyl-2-oxopentanoate + proton + Nicotinamide adenine dinucleotide phosphate - reduced  (cytosol)
   Genes: g.1690.peg.3116 or g.1690.peg.3116
   MetaNetX MNXR83171

2. (S)-2-Aceto-2-hydroxybutanoate isomerase, EC 1.1.1.86, 5.4.99.3
   (S)-2-Aceto-2-hydroxybutanoate <=> (R)-3-Hydroxy-3-methyl-2-oxopentanoate  (cytosol)
   Genes: g.1690.peg.3116 or g.1690.peg.3116
   MetaNetX MNXR76597

3. (S)-2-methylbutanoyl-CoA:enzyme N6-(dihydrolipoyl)lysine S-(2-methylbutanoyl)transferase, EC 2.3.1.168
   2-methylbutanoyl-CoA(4-) + dihydrolipoamide <=> S-(2-Methylbutanoyl)-dihydrolipoamide + Coenzyme A  (cytosol)
   Genes: g.1690.peg.4546
   MetaNetX MNXR80058

4. 3-methylbutanoyl-CoA:enzyme N6-(dihydrolipoyl)lysine, EC 2.3.1.168
   dihydrolipoamide + Isovaleryl-CoA <=> S-(2-Methylbutanoyl)-dihydrolipoamide + Coenzyme A  (cytosol)
   Genes: g.1690.peg.4546
   MetaNetX MNXR80105

5. LPAMMBT2, EC 1.2.4.4
   2-Methyl-1-hydroxybutyl-TPP + lipoamide <=> S-(2-Methylbutanoyl)-dihydrolipoamide + Thiamine diphosphate  (cytosol)
   Genes: g.1690.peg.3599 and g.1690.peg.3599
   MetaNetX MNXR80309

6. Branched-chain alpha-keto acid dehydrogenase, E1 component, beta subunit (EC 1.2.4.4)
   3-methyl-2-oxobutanoate + proton + Thiamine diphosphate => 2-Methyl-1-hydroxypropyl-TPP + Carbon dioxide  (cytosol)
   Genes: g.1690.peg.3599 and g.1690.peg.3599
   MetaNetX MNXR75110

7. LPAMMPT, EC 1.2.4.4
   2-Methyl-1-hydroxypropyl-TPP + lipoamide <=> S-(2-Methylpropanoyl)-dihydrolipoamide + Thiamine diphosphate  (cytosol)
   Genes: g.1690.peg.3599 and g.1690.peg.3599
   MetaNetX MNXR80306

8. 2-methylpropanoyl-coa[c]:enzyme N6-(dihydrolipoyl)lysine, EC 2.3.1.168
   dihydrolipoamide + isobutyryl-CoA(4-) <=> S-(2-Methylpropanoyl)-dihydrolipoamide + Coenzyme A  (cytosol)
   Genes: g.1690.peg.4546
   MetaNetX MNXR79575

9. 3 methyl 2 oxopentanoate decarboxylase, EC 1.2.4.4
   3-methyl-2-oxopentanoate + proton + Thiamine diphosphate => 2-Methyl-1-hydroxybutyl-TPP + Carbon dioxide  (cytosol)
   Genes: g.1690.peg.3599 and g.1690.peg.3599
   MetaNetX MNXR80308

10. 4-methyl-2-oxopentanoate decarboxylase, EC 1.2.4.4
   4-methyl-2-oxopentanoate + proton + Thiamine diphosphate => 3-Methyl-1-hydroxybutyl-TPP + Carbon dioxide  (cytosol)
   Genes: g.1690.peg.3599 and g.1690.peg.3599
   MetaNetX MNXR75112

11. LPAMMBT, EC 1.2.4.4
   3-Methyl-1-hydroxybutyl-TPP + lipoamide <=> S-(3-Methylbutanoyl)-dihydrolipoamide + Thiamine diphosphate  (cytosol)
   Genes: g.1690.peg.3599 and g.1690.peg.3599
   MetaNetX MNXR80307

12. (S)-2-Aceto-2-hydroxybutanoate pyruvate-lyase (carboxylating), EC 2.2.1.6
   2-Oxobutanoate + Hydroxy ethyl Thiamin diphosphate <=> (S)-2-Aceto-2-hydroxybutanoate + Thiamine diphosphate  (cytosol)
   Genes: 471854.5.3789_7.peg or 471854.5.3790_6.peg
   MetaNetX MNXR79679

13. pyruvatethiamin diphosphate acetaldehydetransferase, EC 2.2.1.6
   proton + Pyruvate + Thiamine diphosphate => Carbon dioxide + Hydroxy ethyl Thiamin diphosphate  (cytosol)
   Genes: 471854.4.peg.3616 or 471854.4.peg.3617
   MetaNetX MNXR73600

14. 2-Acetolactate pyruvate-lyase (carboxylating), EC 2.2.1.6
   (S)-2-Acetolactate + Thiamine diphosphate <=> Hydroxy ethyl Thiamin diphosphate + Pyruvate  (cytosol)
   Genes: 471854.5.3789_7.peg or 471854.5.3790_6.peg
   MetaNetX MNXR70454

15. citramalate synthase
   Acetyl-CoA + Water + Pyruvate => (R)-2-Methylmalate + Coenzyme A + proton  (cytosol)
   Genes: 471854.5.3780.peg

16. Lipoamide synthase, EC 1.2.4.1
   S-Acetyldihydrolipoamide + Thiamine diphosphate => Hydroxy ethyl Thiamin diphosphate + lipoamide  (cytosol)
   Genes: g.1690.peg.3899 and g.1690.peg.2511
   MetaNetX MNXR79609

17. (S)-2-methylbutanoyl-CoA:oxygen 2,3-oxidoreductase, EC 1.3.8.1
   2 2-methylbutanoyl-CoA(4-) + O2 => 2 2-methylcrotonoyl-CoA(4-) + 2 Water  (cytosol)
   Genes: g.1690.peg.2915 or g.1690.peg.3119 or g.1690.peg.2634
   MetaNetX MNXR79601

18. dihydroxy-acid dehydratase (2,3-dihydroxy-3-methylbutanoate), EC 4.2.1.9
   (R)-2,3-Dihydroxy-3-methylbutanoate => 3-methyl-2-oxobutanoate + Water  (cytosol)
   Genes: 471854.4.peg.3613
   MetaNetX MNXR68691

19. 3-methyl-2-oxobutanoate synthase, EC 2.3.3.13, 4.1.3.12
   3-Carboxy-3-hydroxy-4-methylpentanoate + Coenzyme A + proton <=> 3-methyl-2-oxobutanoate + Acetyl-CoA + Water  (cytosol)
   Genes: 471854.5.3778.peg
   MetaNetX MNXR3135

20. Valine Transaminase, EC 2.6.1.42, 2.6.1.6
   2-Oxoglutarate + L-valine <=> 3-methyl-2-oxobutanoate + L-glutamate  (cytosol)
   Genes: 471854.5.3407_18.peg
   KEGG R01214; MetaNetX MNXR96230

21. Isoleucine Transaminase, EC 2.6.1.42
   2-Oxoglutarate + L-isoleucine <=> 3-methyl-2-oxopentanoate + L-glutamate  (cytosol)
   Genes: 471854.5.3407_18.peg
   Rhea 24804; KEGG R02199; MetaNetX MNXR96228

22. Leucine Transaminase, EC 2.6.1.42, 2.6.1.6, 2.6.1.67
   2-Oxoglutarate + L-leucine <=> 4-methyl-2-oxopentanoate + L-glutamate  (cytosol)
   Genes: 471854.5.3407_18.peg
   Rhea 18324; KEGG R01090; MetaNetX MNXR96229

23. 3 hydroxyisobutyrate dehydrogenase, EC 1.1.1.31
   3-hydroxy-2-methylpropanoate + Nicotinamide adenine dinucleotide => 2-methyl-3-oxopropanoate + proton + Nicotinamide adenine dinucleotide - reduced  (cytosol)
   Genes: g.1690.peg.2332 or g.1690.peg.4201
   MetaNetX MNXR2960

24. methylmalonate-semialdehyde dehydrogenase, EC 1.2.1.27
   2-methyl-3-oxopropanoate + Coenzyme A + Nicotinamide adenine dinucleotide => Carbon dioxide + Nicotinamide adenine dinucleotide - reduced + Propanoyl-CoA  (cytosol)
   Genes: g.1690.peg.5953
   MetaNetX MNXR3609

25. (2R,3S)-3-methylmalate:NAD+ oxidoreductase
   D-erythro-3-Methylmalate + Nicotinamide adenine dinucleotide => 2-Oxobutanoate + Carbon dioxide + Nicotinamide adenine dinucleotide - reduced  (cytosol)
   Genes: 471854.5.3779.peg

26. 3-isopropylmalate dehydrogenase (EC 1.1.1.85)
   3-Carboxy-2-hydroxy-4-methylpentanoate + Nicotinamide adenine dinucleotide <=> 3-Carboxy-4-methyl-2-oxopentanoate + proton + Nicotinamide adenine dinucleotide - reduced  (cytosol)
   Genes: 471854.5.3779.peg
   MetaNetX MNXR3132

27. 2-Oxo-4-methyl-3-carboxypentanoate decarboxylation, EC 1.1.1.85
   3-Carboxy-4-methyl-2-oxopentanoate + proton => 4-methyl-2-oxopentanoate + Carbon dioxide  (cytosol)
   MetaNetX MNXR3962

28. 3-isopropylmalate dehydratase, EC 4.2.1.33
   3-Carboxy-2-hydroxy-4-methylpentanoate <=> 2-Isopropylmaleate + Water  (cytosol)
   Genes: 471854.5.3782_16.peg or 471854.5.3784_15.peg
   MetaNetX MNXR3134

29. 2-isopropylmalate hydratase, EC 4.2.1.33
   2-Isopropylmaleate + Water <=> 3-Carboxy-3-hydroxy-4-methylpentanoate  (cytosol)
   Genes: 471854.5.3782_16.peg or 471854.5.3784_15.peg
   MetaNetX MNXR3133

30. ketol-acid reductoisomerase (2,3-dihydroxy-3-methylbutanoate), EC 1.1.1.86
   (R)-2,3-Dihydroxy-3-methylbutanoate + Nicotinamide adenine dinucleotide phosphate <=> (S)-2-Acetolactate + proton + Nicotinamide adenine dinucleotide phosphate - reduced  (cytosol)
   Genes: 471854.4.peg.3618
   MetaNetX MNXR69294

31. 2-Methylacetyl-CoA thiolase, EC 2.3.1.16
   2-methylacetoacetyl-CoA(4-) + Coenzyme A => Acetyl-CoA + Propanoyl-CoA  (cytosol)
   Genes: g.1690.peg.2616
   MetaNetX MNXR342

32. Methylcrotonyl-CoA carboxylase, EC 6.4.1.4
   3-methylbut-2-enoyl-CoA(4-) + ATP + Bicarbonate <=> trans-3-methylglutaconyl-CoA(5-) + ADP + proton + hydrogenphosphate  (cytosol)
   Genes: unknown gene and g.1690.peg.3872
   MetaNetX MNXR3438

33. methylmalonate-semialdehyde dehydrogenase (malonic semialdehyde), EC 1.2.1.27
   Coenzyme A + 3-oxopropanoate + Nicotinamide adenine dinucleotide => Acetyl-CoA + Carbon dioxide + Nicotinamide adenine dinucleotide - reduced  (cytosol)
   Genes: g.1690.peg.5953
   MetaNetX MNXR3607

Subsystem: Valine, leucine, and isoleucine metabolism